One subsystem of Path2Models BMID000000140992, a genome-scale metabolic model of Haliangium ochraceum (strain DSM 14365 / JCM 11303 / SMP-2): 22 reactions and 17 genes.
The model assigns no subsystems; reactions are grouped by the KEGG pathway of their KEGG reaction, so a group may be only a fragment of its pathway. Arrows are two-way because the pipeline did not curate directions.

- alpha-D-glucose 6-phosphate(2-) <-> alpha-D-glucose 1-phosphate(2-) in the intracellular. alpha-D-Glucose 1-phosphate 1,6-phosphomutase (EC 5.4.2.10, 5.4.2.2, 5.4.2.5, 5.4.2.6, 5.4.2.8), encoded by Hoch_5049 or Hoch_6650 or MetaCyc_GI43_6698_MONOMER.
- H(+) + diphosphate(3-) + UDP-D-glucose(2-) <-> H(+) + UTP (3-) + alpha-D-glucose 1-phosphate(2-) in the intracellular. UTP:alpha-D-glucose-1-phosphate uridylyltransferase (EC 2.7.7.9), encoded by Hoch_5550 or MetaCyc_GI43_5594_MONOMER.
- 2 H(+) + D-tagatose 1,6-bisphosphate + UDP <-> UTP (3-) + D-tagatofuranose 6-phosphate(2-) in the intracellular. UTP:D-Tagatose 6-phosphate 1-phosphotransferase (EC 2.7.1.11), encoded by Hoch_2276.
- H(+) + D-tagatose 1,6-bisphosphate + ADP <-> ATP + D-tagatofuranose 6-phosphate(2-) in the intracellular. ATP:D-tagatose-6-phosphate 1-phosphotransferase (EC 2.7.1.11, 2.7.1.144, 2.7.1.145, 2.7.1.56), encoded by Hoch_2276.
- 2 H(+) + D-tagatose 1,6-bisphosphate + CDP <-> CTP(3-) + D-tagatofuranose 6-phosphate(2-) in the intracellular. CTP:D-Tagatose 6-phosphate 1-phosphotransferase (EC 2.7.1.11), encoded by Hoch_2276.
- 2 H(+) + D-tagatose 1,6-bisphosphate + IDP <-> ITP(3-) + D-tagatofuranose 6-phosphate(2-) in the intracellular. ITP:D-Tagatose 6-phosphate 1-phosphotransferase (EC 2.7.1.11), encoded by Hoch_2276.
- H(+) + alpha-D-glucose 6-phosphate(2-) + ADP <-> ATP + alpha-D-glucose in the intracellular. ATP:alpha-D-glucose 6-phosphotransferase (EC 2.7.1.1, 2.7.1.2), encoded by Hoch_5050 or Hoch_3258.
- H2O + alpha-D-glucose 6-phosphate(2-) <-> phosphate + alpha-D-glucose in the intracellular. alpha-D-Glucose 6-phosphate phosphohydrolase (EC 3.1.3.9), encoded by Hoch_3258 or Hoch_5050.
- H2O + raffinose <-> sucrose + D-galactopyranose in the intracellular. Raffinose galactohydrolase (EC 3.2.1.22), encoded by Hoch_1987.
- raffinose + D-galactopyranose <-> stachyose + H2O in the intracellular. R03634 (EC 3.2.1.22), encoded by Hoch_1987.
- melibiose + D-galactopyranose <-> manninotriose + H2O in the intracellular. R05549 (EC 3.2.1.22), encoded by Hoch_1987.
- H2O + 3-beta-D-galactosyl-sn-glycerol <-> alditol + D-galactopyranose in the intracellular. Galactosylglycerol galactohydrolase (EC 3.2.1.22), encoded by Hoch_1987.
- H2O + Epimelibiose <-> D-mannopyranose + D-galactopyranose in the intracellular. Epimelibiose galactohydrolase (EC 3.2.1.22), encoded by Hoch_1987.
- H2O + 1-O-β-D-glucopyranosyl-D-mannitol <-> D-glucitol + D-galactopyranose in the intracellular. Melibiitol galactohydrolase (EC 3.2.1.22), encoded by Hoch_1987.
- H2O + alpha-D-galactosyl-(1->3)-1D-myo-inositol <-> myo-inositol + D-galactopyranose in the intracellular. 3-O-alpha-D-Galactosyl-1D-myo-inositol galactohydrolase (EC 3.2.1.22), encoded by Hoch_1987.
- H(+) + alpha-D-galactose 1-phosphate(2-) + ADP <-> ATP + D-galactopyranose in the intracellular. ATP:D-galactose 1-phosphotransferase (EC 2.7.1.6), encoded by Hoch_2692.
- H2O + galactan <-> galactan + D-galactopyranose in the intracellular. Galactan galactohydrolase (EC 3.2.1.23), encoded by Hoch_6638.
- melibiose + H2O <-> D-glucopyranose + D-galactopyranose in the intracellular. melibiose galactohydrolase (EC 3.2.1.20, 3.2.1.22), encoded by Hoch_1987.
- sucrose + H2O <-> beta-D-fructofuranose + D-glucopyranose in the intracellular. sucrose glucohydrolase (EC 3.2.1.10, 3.2.1.20, 3.2.1.26, 3.2.1.48), encoded by Hoch_2620.
- UDP-D-glucose(2-) <-> UDP-alpha-D-galactose in the intracellular. UDP-glucose 4-epimerase (EC 5.1.3.2), encoded by Hoch_1849 or Hoch_2693 or Hoch_3216 or MetaCyc_GI43_2710_MONOMER.
- UDP-alpha-D-galactose <-> UDP-alpha-D-galactofuranose in the intracellular. UDP-D-galactopyranose furanomutase (EC 5.4.99.9), no gene assigned.
- H2O + N-acetyl-D-galactosamine 6-phosphate <-> acetate + D-galactosamine 6-phosphate in the intracellular. N-acetyl-D-galactosamine 6-phosphate amidohydrolase (EC 3.5.1.25), encoded by MetaCyc_GI43_1489_MONOMER.

Genes: Hoch_5049, Hoch_6650, MetaCyc_GI43_6698_MONOMER, Hoch_5050, Hoch_3258, Hoch_5550, MetaCyc_GI43_5594_MONOMER, Hoch_1987, Hoch_2276, Hoch_2620, Hoch_1849, Hoch_2693, Hoch_3216, MetaCyc_GI43_2710_MONOMER, Hoch_2692, Hoch_6638, MetaCyc_GI43_1489_MONOMER

Subsystem: Galactose metabolism